A KEGG organism pathway
Organism: Apaloderma vittatum (bar-tailed trogon) (Eukaryotes > Animals > Birds > other Telluraves)
Projected from a reference pathway through KEGG orthologs, so not all of it need apply to this organism.

## Reaction sequence 1
(1) L-Glutamate => 4-Aminobutanoate. L-Glutamate <=> 4-Aminobutanoate + CO2 (R00261, EC 4.1.1.15). Catalysed by glutamate decarboxylase: GAD1 (104280572), GAD2 (104277346).
(2) 4-Aminobutanoate <=> Succinate semialdehyde. 4-Aminobutanoate + 2-Oxoglutarate <=> Succinate semialdehyde + L-Glutamate (R01648, EC 2.6.1.19). Catalysed by 4-aminobutyrate aminotransferase / (S)-3-amino-2-methylpropionate transaminase: ABAT (104268463).
(3) Succinate semialdehyde => Succinate. Succinate semialdehyde + NAD+ + H2O <=> Succinate + NADH + H+ (R00713, EC 1.2.1.24). Catalysed by succinate-semialdehyde dehydrogenase: ALDH5A1 (104268466).

## Further reactions
- L-Glutamate <=> Ammonia + 2-Oxoglutarate. L-Glutamate + NAD+ + H2O <=> 2-Oxoglutarate + Ammonia + NADH + H+ (R00243, EC 1.4.1.3). Catalysed by glutamate dehydrogenase (NAD(P)+): 104268108, 104273254.
- L-Glutamate <=> Ammonia + 2-Oxoglutarate. L-Glutamate + NADP+ + H2O <=> 2-Oxoglutarate + Ammonia + NADPH + H+ (R00248, EC 1.4.1.3). Catalysed by glutamate dehydrogenase (NAD(P)+): 104268108, 104273254.
- L-Glutamate => L-Glutamine. ATP + L-Glutamate + Ammonia <=> ADP + Orthophosphate + L-Glutamine (R00253, EC 6.3.1.2). Catalysed by glutamine synthetase: 104276664, 104277046.
- L-Glutamine => Ammonia + L-Glutamate. L-Glutamine + H2O <=> L-Glutamate + Ammonia (R00256, EC 3.5.1.2). Catalysed by glutaminase: 104274708.
- Ammonia => Carbamoyl phosphate. 2 ATP + Ammonia + CO2 + H2O <=> 2 ADP + Orthophosphate + Carbamoyl phosphate (R00149, EC 6.3.4.16). Catalysed by carbamoyl-phosphate synthase (ammonia): CPS1 (104278583).
- 2-Oxoglutaramate => 2-Oxoglutarate. 2-Oxoglutaramate + H2O <=> 2-Oxoglutarate + Ammonia (R00269, EC 3.5.1.3). Catalysed by omega-amidase: NIT2 (104276202).
- L-Glutamine => D-Glucosamine 6-phosphate. L-Glutamine + D-Fructose 6-phosphate <=> L-Glutamate + D-Glucosamine 6-phosphate (R00768, EC 2.6.1.16). Catalysed by glutamine---fructose-6-phosphate transaminase (isomerizing): GFPT1 (104279195), GFPT2 (104279943).
- L-Glutamine => 5-Phosphoribosylamine. 5-Phosphoribosylamine + Diphosphate + L-Glutamate <=> L-Glutamine + 5-Phospho-alpha-D-ribose 1-diphosphate + H2O (R01072, EC 2.4.2.14). Catalysed by amidophosphoribosyltransferase: PPAT (104268577).
- (S)-1-Pyrroline-5-carboxylate <=> L-Glutamate. (S)-1-Pyrroline-5-carboxylate + NAD+ + 2 H2O <=> L-Glutamate + NADH + H+ (R00707, EC 1.2.1.88). Catalysed by 1-pyrroline-5-carboxylate dehydrogenase: ALDH4A1 (104271380).
- (S)-1-Pyrroline-5-carboxylate <=> L-Glutamate. (S)-1-Pyrroline-5-carboxylate + NADP+ + 2 H2O <=> L-Glutamate + NADPH + H+ (R00708, EC 1.2.1.88). Catalysed by 1-pyrroline-5-carboxylate dehydrogenase: ALDH4A1.
- Citrate => beta-Citryl-L-glutamate. ATP + Citrate + L-Glutamate <=> ADP + Orthophosphate + beta-Citryl-L-glutamate (R10677, EC 6.3.1.17). Catalysed by beta-citrylglutamate/N-acetylaspartylglutamate synthase: RIMKLB (104268972).
- L-Alanine <=> Pyruvate. L-Alanine + 2-Oxoglutarate <=> Pyruvate + L-Glutamate (R00258, EC 2.6.1.2). Catalysed by alanine transaminase: GPT2 (104268151).
- L-Alanine => Pyruvate. L-Alanine + Glyoxylate <=> Pyruvate + Glycine (R00369, EC 2.6.1.44). Catalysed by alanine-glyoxylate transaminase / (R)-3-amino-2-methylpropionate-pyruvate transaminase: AGXT2 (104267461); alanine-glyoxylate transaminase / serine-glyoxylate transaminase / serine-pyruvate transaminase: AGXT (104269946).
- 2-Oxosuccinamate => Oxaloacetate. 2-Oxosuccinamate + H2O <=> Oxaloacetate + Ammonia (R00348, EC 3.5.1.3). Catalysed by omega-amidase: NIT2.
- L-Aspartate <=> Oxaloacetate. L-Aspartate + 2-Oxoglutarate <=> Oxaloacetate + L-Glutamate (R00355, EC 2.6.1.1). Catalysed by aspartate aminotransferase, cytoplasmic: GOT1 (104279593); aspartate aminotransferase, mitochondrial: GOT2 (104276385).
- D-Aspartate => Oxaloacetate. D-Aspartate + H2O + Oxygen <=> Oxaloacetate + Ammonia + Hydrogen peroxide (R00359, EC 1.4.3.1). Catalysed by D-aspartate oxidase: DDO (104279822).
- L-Asparagine => L-Aspartate. L-Asparagine + H2O <=> L-Aspartate + Ammonia (R00485, EC 3.5.1.1). Catalysed by L-asparaginase / beta-aspartyl-peptidase: ASRGL1 (104268047).
- N-Acetyl-L-aspartate => L-Aspartate. N-Acetyl-L-aspartate + H2O <=> Acetate + L-Aspartate (R00488, EC 3.5.1.15). Catalysed by aspartoacylase: ASPA (104280283).
- L-Aspartate <=> L-Asparagine. ATP + L-Aspartate + L-Glutamine + H2O <=> AMP + Diphosphate + L-Asparagine + L-Glutamate (R00578, EC 6.3.5.4). Catalysed by asparagine synthase (glutamine-hydrolysing): ASNS (104267447).
- L-Aspartate => N6-(1,2-Dicarboxyethyl)-AMP. GTP + IMP + L-Aspartate <=> GDP + Orthophosphate + N6-(1,2-Dicarboxyethyl)-AMP (R01135, EC 6.3.4.4). Catalysed by adenylosuccinate synthase: ADSS2 (104270483), ADSS1 (104268016).
- N6-(1,2-Dicarboxyethyl)-AMP => Fumarate. N6-(1,2-Dicarboxyethyl)-AMP <=> Fumarate + AMP (R01083, EC 4.3.2.2). Catalysed by adenylosuccinate lyase: ADSL (104280639).
- N-Acetyl-L-aspartate => N-Acetylaspartylglutamate. ATP + N-Acetyl-L-aspartate + L-Glutamate <=> ADP + Orthophosphate + N-Acetylaspartylglutamate (R10678, EC 6.3.2.41). Catalysed by beta-citrylglutamate/N-acetylaspartylglutamate synthase: RIMKLB.
- N-Acetylaspartylglutamate => N-Acetyl-L-aspartate. N-Acetylaspartylglutamate + H2O <=> N-Acetyl-L-aspartate + L-Glutamate (R10687, EC 3.4.17.21). Catalysed by glutamate carboxypeptidase II (folate hydrolase 1): 104280449.
- N-Acetylaspartylglutamylglutamate => N-Acetylaspartylglutamate. N-Acetylaspartylglutamylglutamate + H2O <=> N-Acetylaspartylglutamate + L-Glutamate (R10688, EC 3.4.17.21). Catalysed by glutamate carboxypeptidase II (folate hydrolase 1): 104280449.

## Compounds on the reference map, across all species
Ammonia; Pyruvate; L-Glutamate; 2-Oxoglutarate; Oxaloacetate; L-Alanine; Succinate; L-Aspartate; L-Glutamine; Fumarate; L-Asparagine; Citrate; Carbamoyl phosphate; Succinate semialdehyde; 4-Aminobutanoate; D-Glucosamine 6-phosphate; D-Aspartate; N-Carbamoyl-L-aspartate; 2-Oxoglutaramate; N-Acetyl-L-aspartate; 2-Oxosuccinamate; 5-Phosphoribosylamine; N-(L-Arginino)succinate; N6-(1,2-Dicarboxyethyl)-AMP; (S)-1-Pyrroline-5-carboxylate; N-Acetylaspartylglutamate; beta-Citryl-L-glutamate; N-Acetylaspartylglutamylglutamate

The pathway described above: Alanine, aspartate and glutamate metabolism - Apaloderma vittatum (bar-tailed trogon)
KEGG pathway avit00250
Class: Metabolism > Amino acid metabolism

## Modules complete in this genome
- GABA (gamma-Aminobutyrate) shunt (M00027)

## Related pathways
- Glycolysis / Gluconeogenesis; Citrate cycle (TCA cycle); Arginine biosynthesis; Purine metabolism; Pyrimidine metabolism; Glycine, serine and threonine metabolism; Arginine and proline metabolism; Histidine metabolism; beta-Alanine metabolism; D-Amino acid metabolism; Glutathione metabolism; Amino sugar and nucleotide sugar metabolism; Pyruvate metabolism; Glyoxylate and dicarboxylate metabolism; Butanoate metabolism; Nicotinate and nicotinamide metabolism; Pantothenate and CoA biosynthesis; Porphyrin metabolism; Nitrogen metabolism
